Organism: Arsukibacterium ikkense. Proteins placed by automatic annotation (unreviewed entries).

Sub-pathway: acetoacetate and fumarate from L-phenylalanine
Step 1 of 6: phenylalanine 4-monooxygenase (EC 1.14.16.1). Genes: phhA (WG68_17110, A0A0M2V3G3)
  (6R)-L-erythro-5,6,7,8-tetrahydrobiopterin + L-phenylalanine + O2 = (4aS,6R)-4a-hydroxy-L-erythro-5,6,7,8-tetrahydrobiopterin + L-tyrosine [RHEA:20273]

Pathway: L-phenylalanine degradation (amino-acid degradation) in Arsukibacterium ikkense.
